Dimethylallyl diphosphate biosynthesis in Aquisphaera giovannonii

Class: Isoprenoid biosynthesis. Proteins placed by automatic annotation (unreviewed entries).

Sub-pathway: dimethylallyl diphosphate from (2E)-4-hydroxy-3-methylbutenyl diphosphate
Step 1 of 1: 4-hydroxy-3-methylbut-2-enyl diphosphate reductase (EC 1.17.7.4). Genes: ispH_2 (OJF2_49080, A0A5B9W7M4)
  isopentenyl diphosphate + 2 oxidized [2Fe-2S]-[ferredoxin] + H2O = (2E)-4-hydroxy-3-methylbut-2-enyl diphosphate + 2 reduced [2Fe-2S]-[ferredoxin] + 2 H(+) [RHEA:24488]
  dimethylallyl diphosphate + 2 oxidized [2Fe-2S]-[ferredoxin] + H2O = (2E)-4-hydroxy-3-methylbut-2-enyl diphosphate + 2 reduced [2Fe-2S]-[ferredoxin] + 2 H(+) [RHEA:24825]
Step 1 of 1: 4-hydroxy-3-methylbut-2-enyl diphosphate reductase (EC 1.17.7.4). Genes: ispH_1 (OJF2_29090, A0A5B9W338)
  dimethylallyl diphosphate + 2 oxidized [2Fe-2S]-[ferredoxin] + H2O = (2E)-4-hydroxy-3-methylbut-2-enyl diphosphate + 2 reduced [2Fe-2S]-[ferredoxin] + 2 H(+) [RHEA:24825]
  isopentenyl diphosphate + 2 oxidized [2Fe-2S]-[ferredoxin] + H2O = (2E)-4-hydroxy-3-methylbut-2-enyl diphosphate + 2 reduced [2Fe-2S]-[ferredoxin] + 2 H(+) [RHEA:24488]
